Purine nucleoside salvage in Paenibacillus terrae

Class: Purine metabolism. Proteins placed by automatic annotation (unreviewed entries).

Member: purine-nucleoside phosphorylase (EC 2.4.2.1). Genes: QD47_19055 (A0A0D7WXT9)
  a purine 2'-deoxy-D-ribonucleoside + phosphate = a purine nucleobase + 2-deoxy-alpha-D-ribose 1-phosphate [RHEA:36431]
